One subsystem of AGORA2 Lachnospiraceae nov ERR2221369, a genome-scale metabolic model of Lachnospiraceae nov ERR2221369, version 2.01: 3 reactions and 3 genes.
Reactions are grouped by the subsystem they have in other AGORA2 strains.

1. Aminobutyraldehyde Dehydrogenase, EC 1.2.1.-, 1.2.1.19, 1.2.1.3
   4-Aminobutanal + H2O + NAD+ → 4-Aminobutanoate + 2 H+ + NADH  (cytoplasm)
   Genes: ERR2221369.contigs.RAST.CDS.2019 or ERR2221369.contigs.RAST.CDS.2017 or ERR2221369.contigs.RAST.CDS.1823

2. 4-Aminobutyraldehyde:nad[c]+ oxidoreductase, EC 1.2.1.3
   4-Aminobutanal + H2O + NADP+ ⇌ 4-Aminobutanoate + 2 H+ + NADPH  (cytoplasm)
   Genes: ERR2221369.contigs.RAST.CDS.2019 or ERR2221369.contigs.RAST.CDS.1823 or ERR2221369.contigs.RAST.CDS.2017

3. Beta-Aminopropion Aldehyde:NAD+ Oxidoreductase
   beta-Aminopropion aldehyde + H2O + NAD+ → beta-alanine + 2 H+ + NADH  (cytoplasm)
   Genes: ERR2221369.contigs.RAST.CDS.2019 or ERR2221369.contigs.RAST.CDS.1823 or ERR2221369.contigs.RAST.CDS.2017

Genes: ERR2221369.contigs.RAST.CDS.2019, ERR2221369.contigs.RAST.CDS.2017, ERR2221369.contigs.RAST.CDS.1823

Subsystem: Beta-alanine metabolism